Fatty acid beta-oxidation in Algoriphagus iocasae

Class: Lipid metabolism. Proteins placed by automatic annotation (unreviewed entries).

Member: 3-hydroxyacyl-CoA dehydrogenase (EC 1.1.1.35). Genes: FHS59_002118 (A0A841MGL0)
  a (3S)-3-hydroxyacyl-CoA + NAD(+) = a 3-oxoacyl-CoA + NADH + H(+) [RHEA:22432]
